Bile acid and bile salt metabolism

Organism: Caenorhabditis elegans
Source: Reactome R-CEL-194068; GO: bile acid metabolic process (GO:0008206)

Inferred computationally, by protein orthology, from the curated human pathway; names of forms and residue numbers follow that pathway's proteins.

Part of: Metabolism of steroids
Child pathways:
- Recycling of bile acids and salts
- Synthesis of bile acids and bile salts

References, PMID: 12543708, 14699511, 11969205, 12663868

Members (sub-pathways included) (36): C01G5.5, C17C3.1, C24A3.4, C31H5.6, F21G4.1, F35C8.5, F53F1.2, F53F1.3, K02D3.2, K05B2.4, K07C5.2, T05E7.1, W03D8.8, Y39G8B.1, Y39G8B.2, Y71G10AR.4, acox-1.1, acox-1.2, acox-1.3, acox-1.4, acox-1.5, acox-1.6, acs-20, acs-22, exc-15, lbp-5, lbp-6, lbp-7, lbp-8, lbp-9, maoc-1, mrp-1, obr-1, obr-2, obr-4, unc-55